Carbapenem biosynthesis - Neomoorella humiferrea
KEGG pathway mhui00332
Organism: Neomoorella humiferrea (Prokaryotes > Bacteria > Clostridia > Neomoorella)
The steps and any description are KEGG's general ones. This genome's genes are matched to them by orthology.
Only part of this genome's gene assignments is listed here.
Class: Metabolism > Biosynthesis of other secondary metabolites

[Reactions]
- L-Glutamate => L-Glutamyl 5-phosphate. ATP + L-Glutamate <=> ADP + L-Glutamyl 5-phosphate (R00239, EC 2.7.2.11). Catalysed by glutamate 5-kinase: proB (MHLNE_05560).
- L-Glutamyl 5-phosphate => L-Glutamate 5-semialdehyde. L-Glutamate 5-semialdehyde + Orthophosphate + NADP+ <=> L-Glutamyl 5-phosphate + NADPH + H+ (R03313, EC 1.2.1.41). Catalysed by glutamate-5-semialdehyde dehydrogenase: proA (MHLNE_05570).
